Regulon: Tp57577_TGAC_v2_gene18262 targets
Species: Trifolium pratense
Database: PlantRegMap
Method: promoter scan with the factor's binding motif, no further support

Genes with the motif in their promoter (1116):
Tp57577_TGAC_v2_gene10029, Tp57577_TGAC_v2_gene10041, Tp57577_TGAC_v2_gene10046, Tp57577_TGAC_v2_gene10078, Tp57577_TGAC_v2_gene10082, Tp57577_TGAC_v2_gene10084, Tp57577_TGAC_v2_gene10121, Tp57577_TGAC_v2_gene10123, Tp57577_TGAC_v2_gene10153, Tp57577_TGAC_v2_gene1016, Tp57577_TGAC_v2_gene10172, Tp57577_TGAC_v2_gene10174, Tp57577_TGAC_v2_gene10177, Tp57577_TGAC_v2_gene10203, Tp57577_TGAC_v2_gene10213, Tp57577_TGAC_v2_gene10250, Tp57577_TGAC_v2_gene10256, Tp57577_TGAC_v2_gene10277, Tp57577_TGAC_v2_gene10288, Tp57577_TGAC_v2_gene10310, Tp57577_TGAC_v2_gene10322, Tp57577_TGAC_v2_gene10347, Tp57577_TGAC_v2_gene10412, Tp57577_TGAC_v2_gene10422, Tp57577_TGAC_v2_gene10442,
Tp57577_TGAC_v2_gene10457, Tp57577_TGAC_v2_gene10465, Tp57577_TGAC_v2_gene10478, Tp57577_TGAC_v2_gene10483, Tp57577_TGAC_v2_gene105, Tp57577_TGAC_v2_gene10518, Tp57577_TGAC_v2_gene10521, Tp57577_TGAC_v2_gene10528, Tp57577_TGAC_v2_gene10561, Tp57577_TGAC_v2_gene10570, Tp57577_TGAC_v2_gene10642, Tp57577_TGAC_v2_gene10668, Tp57577_TGAC_v2_gene10674, Tp57577_TGAC_v2_gene10678, Tp57577_TGAC_v2_gene10745, Tp57577_TGAC_v2_gene10760, Tp57577_TGAC_v2_gene1087, Tp57577_TGAC_v2_gene10887, Tp57577_TGAC_v2_gene1098, Tp57577_TGAC_v2_gene1100, Tp57577_TGAC_v2_gene11023, Tp57577_TGAC_v2_gene11054, Tp57577_TGAC_v2_gene11093, Tp57577_TGAC_v2_gene11159, Tp57577_TGAC_v2_gene11165,
Tp57577_TGAC_v2_gene11193, Tp57577_TGAC_v2_gene11203, Tp57577_TGAC_v2_gene11212, Tp57577_TGAC_v2_gene11271, Tp57577_TGAC_v2_gene11282, Tp57577_TGAC_v2_gene11299, Tp57577_TGAC_v2_gene11306, Tp57577_TGAC_v2_gene11483, Tp57577_TGAC_v2_gene11505, Tp57577_TGAC_v2_gene1153, Tp57577_TGAC_v2_gene11546, Tp57577_TGAC_v2_gene11551, Tp57577_TGAC_v2_gene11576, Tp57577_TGAC_v2_gene11581, Tp57577_TGAC_v2_gene11608, Tp57577_TGAC_v2_gene11639, Tp57577_TGAC_v2_gene11649, Tp57577_TGAC_v2_gene11759, Tp57577_TGAC_v2_gene11793, Tp57577_TGAC_v2_gene11799, Tp57577_TGAC_v2_gene11849, Tp57577_TGAC_v2_gene11872, Tp57577_TGAC_v2_gene11888, Tp57577_TGAC_v2_gene11903, Tp57577_TGAC_v2_gene11916,
Tp57577_TGAC_v2_gene11918, Tp57577_TGAC_v2_gene11947, Tp57577_TGAC_v2_gene11948, Tp57577_TGAC_v2_gene11972, Tp57577_TGAC_v2_gene11975, Tp57577_TGAC_v2_gene12042, Tp57577_TGAC_v2_gene12050, Tp57577_TGAC_v2_gene12053, Tp57577_TGAC_v2_gene12062, Tp57577_TGAC_v2_gene1209, Tp57577_TGAC_v2_gene12112, Tp57577_TGAC_v2_gene12131, Tp57577_TGAC_v2_gene12142, Tp57577_TGAC_v2_gene12153, Tp57577_TGAC_v2_gene12164, Tp57577_TGAC_v2_gene12174, Tp57577_TGAC_v2_gene12233, Tp57577_TGAC_v2_gene12248, Tp57577_TGAC_v2_gene12285, Tp57577_TGAC_v2_gene12305, Tp57577_TGAC_v2_gene12340, Tp57577_TGAC_v2_gene12347, Tp57577_TGAC_v2_gene12348, Tp57577_TGAC_v2_gene12356, Tp57577_TGAC_v2_gene12382,
Tp57577_TGAC_v2_gene12404, Tp57577_TGAC_v2_gene12405, Tp57577_TGAC_v2_gene12414, Tp57577_TGAC_v2_gene12449, Tp57577_TGAC_v2_gene12503, Tp57577_TGAC_v2_gene12517, Tp57577_TGAC_v2_gene1255, Tp57577_TGAC_v2_gene12556, Tp57577_TGAC_v2_gene12589, Tp57577_TGAC_v2_gene126, Tp57577_TGAC_v2_gene12626, Tp57577_TGAC_v2_gene12671, Tp57577_TGAC_v2_gene12744, Tp57577_TGAC_v2_gene12756, Tp57577_TGAC_v2_gene1277, Tp57577_TGAC_v2_gene12785, Tp57577_TGAC_v2_gene12816, Tp57577_TGAC_v2_gene12874, Tp57577_TGAC_v2_gene12890, Tp57577_TGAC_v2_gene12891, Tp57577_TGAC_v2_gene12941, Tp57577_TGAC_v2_gene12944, Tp57577_TGAC_v2_gene12990, Tp57577_TGAC_v2_gene13003, Tp57577_TGAC_v2_gene13024,
Tp57577_TGAC_v2_gene13043, Tp57577_TGAC_v2_gene1307, Tp57577_TGAC_v2_gene1314, Tp57577_TGAC_v2_gene13151, Tp57577_TGAC_v2_gene13163, Tp57577_TGAC_v2_gene1330, Tp57577_TGAC_v2_gene13338, Tp57577_TGAC_v2_gene13340, Tp57577_TGAC_v2_gene13351, Tp57577_TGAC_v2_gene13364, Tp57577_TGAC_v2_gene13385, Tp57577_TGAC_v2_gene1341, Tp57577_TGAC_v2_gene13476, Tp57577_TGAC_v2_gene13482, Tp57577_TGAC_v2_gene13683, Tp57577_TGAC_v2_gene13745, Tp57577_TGAC_v2_gene1376, Tp57577_TGAC_v2_gene13802, Tp57577_TGAC_v2_gene13835, Tp57577_TGAC_v2_gene13852, Tp57577_TGAC_v2_gene14027, Tp57577_TGAC_v2_gene14098, Tp57577_TGAC_v2_gene14162, Tp57577_TGAC_v2_gene1419, Tp57577_TGAC_v2_gene14199,
Tp57577_TGAC_v2_gene14293, Tp57577_TGAC_v2_gene14381, Tp57577_TGAC_v2_gene14401, Tp57577_TGAC_v2_gene14411, Tp57577_TGAC_v2_gene14416, Tp57577_TGAC_v2_gene14500, Tp57577_TGAC_v2_gene14514, Tp57577_TGAC_v2_gene14551, Tp57577_TGAC_v2_gene14583, Tp57577_TGAC_v2_gene1459, Tp57577_TGAC_v2_gene14607, Tp57577_TGAC_v2_gene1466, Tp57577_TGAC_v2_gene14660, Tp57577_TGAC_v2_gene14706, Tp57577_TGAC_v2_gene14710, Tp57577_TGAC_v2_gene14746, Tp57577_TGAC_v2_gene14808, Tp57577_TGAC_v2_gene1488, Tp57577_TGAC_v2_gene14921, Tp57577_TGAC_v2_gene1494, Tp57577_TGAC_v2_gene14980, Tp57577_TGAC_v2_gene14998, Tp57577_TGAC_v2_gene15034, Tp57577_TGAC_v2_gene15081, Tp57577_TGAC_v2_gene15111,
Tp57577_TGAC_v2_gene15161, Tp57577_TGAC_v2_gene15189, Tp57577_TGAC_v2_gene15192, Tp57577_TGAC_v2_gene152, Tp57577_TGAC_v2_gene15207, Tp57577_TGAC_v2_gene15229, Tp57577_TGAC_v2_gene15264, Tp57577_TGAC_v2_gene15359, Tp57577_TGAC_v2_gene15367, Tp57577_TGAC_v2_gene15475, Tp57577_TGAC_v2_gene15498, Tp57577_TGAC_v2_gene15562, Tp57577_TGAC_v2_gene15672, Tp57577_TGAC_v2_gene15676, Tp57577_TGAC_v2_gene15729, Tp57577_TGAC_v2_gene15739, Tp57577_TGAC_v2_gene15751, Tp57577_TGAC_v2_gene15770, Tp57577_TGAC_v2_gene15775, Tp57577_TGAC_v2_gene15890, Tp57577_TGAC_v2_gene15897, Tp57577_TGAC_v2_gene15946, Tp57577_TGAC_v2_gene1595, Tp57577_TGAC_v2_gene15977, Tp57577_TGAC_v2_gene16037,
Tp57577_TGAC_v2_gene1604, Tp57577_TGAC_v2_gene16052, Tp57577_TGAC_v2_gene16069, Tp57577_TGAC_v2_gene16109, Tp57577_TGAC_v2_gene16110, Tp57577_TGAC_v2_gene16171, Tp57577_TGAC_v2_gene16194, Tp57577_TGAC_v2_gene16281, Tp57577_TGAC_v2_gene16312, Tp57577_TGAC_v2_gene16375, Tp57577_TGAC_v2_gene16440, Tp57577_TGAC_v2_gene16452, Tp57577_TGAC_v2_gene16473, Tp57577_TGAC_v2_gene16536, Tp57577_TGAC_v2_gene16564, Tp57577_TGAC_v2_gene16644, Tp57577_TGAC_v2_gene16651, Tp57577_TGAC_v2_gene167, Tp57577_TGAC_v2_gene16705, Tp57577_TGAC_v2_gene16768, Tp57577_TGAC_v2_gene16792, Tp57577_TGAC_v2_gene16805, Tp57577_TGAC_v2_gene16820, Tp57577_TGAC_v2_gene16827, Tp57577_TGAC_v2_gene16868,
Tp57577_TGAC_v2_gene16926, Tp57577_TGAC_v2_gene16943, Tp57577_TGAC_v2_gene17001, Tp57577_TGAC_v2_gene17003, Tp57577_TGAC_v2_gene1706, Tp57577_TGAC_v2_gene17064, Tp57577_TGAC_v2_gene17097, Tp57577_TGAC_v2_gene17119, Tp57577_TGAC_v2_gene17136, Tp57577_TGAC_v2_gene1721, Tp57577_TGAC_v2_gene1723, Tp57577_TGAC_v2_gene17264, Tp57577_TGAC_v2_gene17293, Tp57577_TGAC_v2_gene17313, Tp57577_TGAC_v2_gene17355, Tp57577_TGAC_v2_gene17379, Tp57577_TGAC_v2_gene17389, Tp57577_TGAC_v2_gene17473, Tp57577_TGAC_v2_gene17545, Tp57577_TGAC_v2_gene17589, Tp57577_TGAC_v2_gene1760, Tp57577_TGAC_v2_gene17611, Tp57577_TGAC_v2_gene17665, Tp57577_TGAC_v2_gene1767, Tp57577_TGAC_v2_gene17721,
Tp57577_TGAC_v2_gene17797, Tp57577_TGAC_v2_gene17811, Tp57577_TGAC_v2_gene17820, Tp57577_TGAC_v2_gene17821, Tp57577_TGAC_v2_gene17848, Tp57577_TGAC_v2_gene17852, Tp57577_TGAC_v2_gene17893, Tp57577_TGAC_v2_gene17896, Tp57577_TGAC_v2_gene17987, Tp57577_TGAC_v2_gene18006, Tp57577_TGAC_v2_gene18016, Tp57577_TGAC_v2_gene18029, Tp57577_TGAC_v2_gene18052, Tp57577_TGAC_v2_gene18055, Tp57577_TGAC_v2_gene18073, Tp57577_TGAC_v2_gene18078, Tp57577_TGAC_v2_gene1813, Tp57577_TGAC_v2_gene18228, Tp57577_TGAC_v2_gene18301, Tp57577_TGAC_v2_gene18305, Tp57577_TGAC_v2_gene18321, Tp57577_TGAC_v2_gene18344, Tp57577_TGAC_v2_gene18390, Tp57577_TGAC_v2_gene18454, Tp57577_TGAC_v2_gene18458,
Tp57577_TGAC_v2_gene18459, Tp57577_TGAC_v2_gene18463, Tp57577_TGAC_v2_gene18548, Tp57577_TGAC_v2_gene18583, Tp57577_TGAC_v2_gene18597, Tp57577_TGAC_v2_gene18619, Tp57577_TGAC_v2_gene18702, Tp57577_TGAC_v2_gene18717, Tp57577_TGAC_v2_gene18719, Tp57577_TGAC_v2_gene18731, Tp57577_TGAC_v2_gene18754, Tp57577_TGAC_v2_gene18819, Tp57577_TGAC_v2_gene18862, Tp57577_TGAC_v2_gene18904, Tp57577_TGAC_v2_gene18917, Tp57577_TGAC_v2_gene18960, Tp57577_TGAC_v2_gene18993, Tp57577_TGAC_v2_gene19002, Tp57577_TGAC_v2_gene19103, Tp57577_TGAC_v2_gene19104, Tp57577_TGAC_v2_gene19143, Tp57577_TGAC_v2_gene19179, Tp57577_TGAC_v2_gene19229, Tp57577_TGAC_v2_gene19233, Tp57577_TGAC_v2_gene19281,
Tp57577_TGAC_v2_gene19321, Tp57577_TGAC_v2_gene19324, Tp57577_TGAC_v2_gene19371, Tp57577_TGAC_v2_gene19381, Tp57577_TGAC_v2_gene19462, Tp57577_TGAC_v2_gene19499, Tp57577_TGAC_v2_gene1952, Tp57577_TGAC_v2_gene19522, Tp57577_TGAC_v2_gene19546, Tp57577_TGAC_v2_gene19565, Tp57577_TGAC_v2_gene19586, Tp57577_TGAC_v2_gene19609, Tp57577_TGAC_v2_gene19652, Tp57577_TGAC_v2_gene19654, Tp57577_TGAC_v2_gene19694, Tp57577_TGAC_v2_gene19706, Tp57577_TGAC_v2_gene19712, Tp57577_TGAC_v2_gene19719, Tp57577_TGAC_v2_gene1979, Tp57577_TGAC_v2_gene19800, Tp57577_TGAC_v2_gene19856, Tp57577_TGAC_v2_gene19891, Tp57577_TGAC_v2_gene19931, Tp57577_TGAC_v2_gene1999, Tp57577_TGAC_v2_gene2,
Tp57577_TGAC_v2_gene20011, Tp57577_TGAC_v2_gene20039, Tp57577_TGAC_v2_gene20056, Tp57577_TGAC_v2_gene20094, Tp57577_TGAC_v2_gene20109, Tp57577_TGAC_v2_gene20132, Tp57577_TGAC_v2_gene20199, Tp57577_TGAC_v2_gene20251, Tp57577_TGAC_v2_gene20265, Tp57577_TGAC_v2_gene20287, Tp57577_TGAC_v2_gene20291, Tp57577_TGAC_v2_gene20410, Tp57577_TGAC_v2_gene20421, Tp57577_TGAC_v2_gene20452, Tp57577_TGAC_v2_gene20563, Tp57577_TGAC_v2_gene20623, Tp57577_TGAC_v2_gene2064, Tp57577_TGAC_v2_gene20742, Tp57577_TGAC_v2_gene2085, Tp57577_TGAC_v2_gene2092, Tp57577_TGAC_v2_gene20957, Tp57577_TGAC_v2_gene20968, Tp57577_TGAC_v2_gene20985, Tp57577_TGAC_v2_gene2102, Tp57577_TGAC_v2_gene21021,
Tp57577_TGAC_v2_gene21027, Tp57577_TGAC_v2_gene21060, Tp57577_TGAC_v2_gene21149, Tp57577_TGAC_v2_gene21205, Tp57577_TGAC_v2_gene21209, Tp57577_TGAC_v2_gene21260, Tp57577_TGAC_v2_gene21273, Tp57577_TGAC_v2_gene21314, Tp57577_TGAC_v2_gene21316, Tp57577_TGAC_v2_gene21340, Tp57577_TGAC_v2_gene21472, Tp57577_TGAC_v2_gene21517, Tp57577_TGAC_v2_gene21559, Tp57577_TGAC_v2_gene2156, Tp57577_TGAC_v2_gene21726, Tp57577_TGAC_v2_gene21807, Tp57577_TGAC_v2_gene21857, Tp57577_TGAC_v2_gene21864, Tp57577_TGAC_v2_gene21867, Tp57577_TGAC_v2_gene21888, Tp57577_TGAC_v2_gene22009, Tp57577_TGAC_v2_gene2202, Tp57577_TGAC_v2_gene22020, Tp57577_TGAC_v2_gene22226, Tp57577_TGAC_v2_gene22325,
Tp57577_TGAC_v2_gene22374, Tp57577_TGAC_v2_gene22409, Tp57577_TGAC_v2_gene22446, Tp57577_TGAC_v2_gene22479, Tp57577_TGAC_v2_gene22486, Tp57577_TGAC_v2_gene22490, Tp57577_TGAC_v2_gene22591, Tp57577_TGAC_v2_gene2266, Tp57577_TGAC_v2_gene22668, Tp57577_TGAC_v2_gene22710, Tp57577_TGAC_v2_gene22721, Tp57577_TGAC_v2_gene22848, Tp57577_TGAC_v2_gene22918, Tp57577_TGAC_v2_gene22933, Tp57577_TGAC_v2_gene2297, Tp57577_TGAC_v2_gene23033, Tp57577_TGAC_v2_gene23072, Tp57577_TGAC_v2_gene23134, Tp57577_TGAC_v2_gene23186, Tp57577_TGAC_v2_gene23292, Tp57577_TGAC_v2_gene23310, Tp57577_TGAC_v2_gene23362, Tp57577_TGAC_v2_gene23447, Tp57577_TGAC_v2_gene23461, Tp57577_TGAC_v2_gene23517,
Tp57577_TGAC_v2_gene23520, Tp57577_TGAC_v2_gene23537, Tp57577_TGAC_v2_gene2355, Tp57577_TGAC_v2_gene23642, Tp57577_TGAC_v2_gene23647, Tp57577_TGAC_v2_gene23662, Tp57577_TGAC_v2_gene23669, Tp57577_TGAC_v2_gene23748, Tp57577_TGAC_v2_gene23790, Tp57577_TGAC_v2_gene23791, Tp57577_TGAC_v2_gene23843, Tp57577_TGAC_v2_gene23888, Tp57577_TGAC_v2_gene23896, Tp57577_TGAC_v2_gene23901, Tp57577_TGAC_v2_gene2395, Tp57577_TGAC_v2_gene23969, Tp57577_TGAC_v2_gene24026, Tp57577_TGAC_v2_gene24139, Tp57577_TGAC_v2_gene2418, Tp57577_TGAC_v2_gene24190, Tp57577_TGAC_v2_gene24200, Tp57577_TGAC_v2_gene24252, Tp57577_TGAC_v2_gene24307, Tp57577_TGAC_v2_gene24323, Tp57577_TGAC_v2_gene24326,
Tp57577_TGAC_v2_gene24338, Tp57577_TGAC_v2_gene24353, Tp57577_TGAC_v2_gene2440, Tp57577_TGAC_v2_gene24410, Tp57577_TGAC_v2_gene24411, Tp57577_TGAC_v2_gene24439, Tp57577_TGAC_v2_gene24442, Tp57577_TGAC_v2_gene24456, Tp57577_TGAC_v2_gene24487, Tp57577_TGAC_v2_gene24496, Tp57577_TGAC_v2_gene24508, Tp57577_TGAC_v2_gene24512, Tp57577_TGAC_v2_gene24526, Tp57577_TGAC_v2_gene24533, Tp57577_TGAC_v2_gene24551, Tp57577_TGAC_v2_gene24595, Tp57577_TGAC_v2_gene24601, Tp57577_TGAC_v2_gene24611, Tp57577_TGAC_v2_gene24619, Tp57577_TGAC_v2_gene24640, Tp57577_TGAC_v2_gene24685, Tp57577_TGAC_v2_gene24701, Tp57577_TGAC_v2_gene24731, Tp57577_TGAC_v2_gene24836, Tp57577_TGAC_v2_gene2486,
Tp57577_TGAC_v2_gene24886, Tp57577_TGAC_v2_gene24892, Tp57577_TGAC_v2_gene24895, Tp57577_TGAC_v2_gene24920, Tp57577_TGAC_v2_gene24933, Tp57577_TGAC_v2_gene24948, Tp57577_TGAC_v2_gene24979, Tp57577_TGAC_v2_gene2501, Tp57577_TGAC_v2_gene25063, Tp57577_TGAC_v2_gene25095, Tp57577_TGAC_v2_gene25173, Tp57577_TGAC_v2_gene25200, Tp57577_TGAC_v2_gene25216, Tp57577_TGAC_v2_gene25239, Tp57577_TGAC_v2_gene25262, Tp57577_TGAC_v2_gene25286, Tp57577_TGAC_v2_gene25314, Tp57577_TGAC_v2_gene25318, Tp57577_TGAC_v2_gene25379, Tp57577_TGAC_v2_gene25386, Tp57577_TGAC_v2_gene25390, Tp57577_TGAC_v2_gene25391, Tp57577_TGAC_v2_gene25416, Tp57577_TGAC_v2_gene25419, Tp57577_TGAC_v2_gene2542,
Tp57577_TGAC_v2_gene25424, Tp57577_TGAC_v2_gene25493, Tp57577_TGAC_v2_gene25529, Tp57577_TGAC_v2_gene25636, Tp57577_TGAC_v2_gene25639, Tp57577_TGAC_v2_gene25658, Tp57577_TGAC_v2_gene25756, Tp57577_TGAC_v2_gene25765, Tp57577_TGAC_v2_gene25791, Tp57577_TGAC_v2_gene25806, Tp57577_TGAC_v2_gene25832, Tp57577_TGAC_v2_gene25863, Tp57577_TGAC_v2_gene25891, Tp57577_TGAC_v2_gene25896, Tp57577_TGAC_v2_gene2590, Tp57577_TGAC_v2_gene25909, Tp57577_TGAC_v2_gene25915, Tp57577_TGAC_v2_gene25925, Tp57577_TGAC_v2_gene25945, Tp57577_TGAC_v2_gene25990, Tp57577_TGAC_v2_gene2601, Tp57577_TGAC_v2_gene26058, Tp57577_TGAC_v2_gene26097, Tp57577_TGAC_v2_gene26153, Tp57577_TGAC_v2_gene26187,
Tp57577_TGAC_v2_gene26237, Tp57577_TGAC_v2_gene26253, Tp57577_TGAC_v2_gene26259, Tp57577_TGAC_v2_gene263, Tp57577_TGAC_v2_gene26307, Tp57577_TGAC_v2_gene26347, Tp57577_TGAC_v2_gene26354, Tp57577_TGAC_v2_gene26358, Tp57577_TGAC_v2_gene26381, Tp57577_TGAC_v2_gene26426, Tp57577_TGAC_v2_gene26467, Tp57577_TGAC_v2_gene26494, Tp57577_TGAC_v2_gene26501, Tp57577_TGAC_v2_gene26509, Tp57577_TGAC_v2_gene26520, Tp57577_TGAC_v2_gene26523, Tp57577_TGAC_v2_gene26548, Tp57577_TGAC_v2_gene2659, Tp57577_TGAC_v2_gene2665, Tp57577_TGAC_v2_gene26716, Tp57577_TGAC_v2_gene26723, Tp57577_TGAC_v2_gene26737, Tp57577_TGAC_v2_gene26752, Tp57577_TGAC_v2_gene26780, Tp57577_TGAC_v2_gene2681,
Tp57577_TGAC_v2_gene2682, Tp57577_TGAC_v2_gene26891, Tp57577_TGAC_v2_gene26899, Tp57577_TGAC_v2_gene2701, Tp57577_TGAC_v2_gene27052, Tp57577_TGAC_v2_gene2710, Tp57577_TGAC_v2_gene27110, Tp57577_TGAC_v2_gene27139, Tp57577_TGAC_v2_gene27203, Tp57577_TGAC_v2_gene27277, Tp57577_TGAC_v2_gene27325, Tp57577_TGAC_v2_gene27417, Tp57577_TGAC_v2_gene27427, Tp57577_TGAC_v2_gene27475, Tp57577_TGAC_v2_gene27476, Tp57577_TGAC_v2_gene27478, Tp57577_TGAC_v2_gene27480, Tp57577_TGAC_v2_gene27482, Tp57577_TGAC_v2_gene27502, Tp57577_TGAC_v2_gene27558, Tp57577_TGAC_v2_gene27603, Tp57577_TGAC_v2_gene27636, Tp57577_TGAC_v2_gene2769, Tp57577_TGAC_v2_gene27719, Tp57577_TGAC_v2_gene27766,
Tp57577_TGAC_v2_gene27801, Tp57577_TGAC_v2_gene27806, Tp57577_TGAC_v2_gene27847, Tp57577_TGAC_v2_gene27874, Tp57577_TGAC_v2_gene2795, Tp57577_TGAC_v2_gene2796, Tp57577_TGAC_v2_gene27963, Tp57577_TGAC_v2_gene2799, Tp57577_TGAC_v2_gene28066, Tp57577_TGAC_v2_gene28127, Tp57577_TGAC_v2_gene28132, Tp57577_TGAC_v2_gene28169, Tp57577_TGAC_v2_gene28174, Tp57577_TGAC_v2_gene28197, Tp57577_TGAC_v2_gene2821, Tp57577_TGAC_v2_gene28246, Tp57577_TGAC_v2_gene28434, Tp57577_TGAC_v2_gene2844, Tp57577_TGAC_v2_gene28453, Tp57577_TGAC_v2_gene28455, Tp57577_TGAC_v2_gene28456, Tp57577_TGAC_v2_gene28460, Tp57577_TGAC_v2_gene28464, Tp57577_TGAC_v2_gene28477, Tp57577_TGAC_v2_gene28512,
Tp57577_TGAC_v2_gene28567, Tp57577_TGAC_v2_gene28576, Tp57577_TGAC_v2_gene28627, Tp57577_TGAC_v2_gene28639, Tp57577_TGAC_v2_gene28641, Tp57577_TGAC_v2_gene28643, Tp57577_TGAC_v2_gene2869, Tp57577_TGAC_v2_gene28773, Tp57577_TGAC_v2_gene28786, Tp57577_TGAC_v2_gene28816, Tp57577_TGAC_v2_gene28817, Tp57577_TGAC_v2_gene28883, Tp57577_TGAC_v2_gene28884, Tp57577_TGAC_v2_gene28964, Tp57577_TGAC_v2_gene28986, Tp57577_TGAC_v2_gene28993, Tp57577_TGAC_v2_gene28997, Tp57577_TGAC_v2_gene29012, Tp57577_TGAC_v2_gene2906, Tp57577_TGAC_v2_gene29066, Tp57577_TGAC_v2_gene29163, Tp57577_TGAC_v2_gene29357, Tp57577_TGAC_v2_gene294, Tp57577_TGAC_v2_gene29401, Tp57577_TGAC_v2_gene29418,
Tp57577_TGAC_v2_gene29470, Tp57577_TGAC_v2_gene29487, Tp57577_TGAC_v2_gene29519, Tp57577_TGAC_v2_gene2953, Tp57577_TGAC_v2_gene29533, Tp57577_TGAC_v2_gene29563, Tp57577_TGAC_v2_gene29582, Tp57577_TGAC_v2_gene29732, Tp57577_TGAC_v2_gene29793, Tp57577_TGAC_v2_gene29797, Tp57577_TGAC_v2_gene29856, Tp57577_TGAC_v2_gene2987, Tp57577_TGAC_v2_gene29905, Tp57577_TGAC_v2_gene29993, Tp57577_TGAC_v2_gene3001, Tp57577_TGAC_v2_gene30115, Tp57577_TGAC_v2_gene30119, Tp57577_TGAC_v2_gene30147, Tp57577_TGAC_v2_gene30176, Tp57577_TGAC_v2_gene30230, Tp57577_TGAC_v2_gene30234, Tp57577_TGAC_v2_gene30257, Tp57577_TGAC_v2_gene30263, Tp57577_TGAC_v2_gene30286, Tp57577_TGAC_v2_gene30331,
Tp57577_TGAC_v2_gene30372, Tp57577_TGAC_v2_gene30418, Tp57577_TGAC_v2_gene30490, Tp57577_TGAC_v2_gene30501, Tp57577_TGAC_v2_gene30555, Tp57577_TGAC_v2_gene30561, Tp57577_TGAC_v2_gene30564, Tp57577_TGAC_v2_gene30648, Tp57577_TGAC_v2_gene3073, Tp57577_TGAC_v2_gene30736, Tp57577_TGAC_v2_gene30740, Tp57577_TGAC_v2_gene30770, Tp57577_TGAC_v2_gene30787, Tp57577_TGAC_v2_gene30801, Tp57577_TGAC_v2_gene30813, Tp57577_TGAC_v2_gene30817, Tp57577_TGAC_v2_gene3082, Tp57577_TGAC_v2_gene30827, Tp57577_TGAC_v2_gene30830, Tp57577_TGAC_v2_gene30841, Tp57577_TGAC_v2_gene30854, Tp57577_TGAC_v2_gene30864, Tp57577_TGAC_v2_gene30877, Tp57577_TGAC_v2_gene30883, Tp57577_TGAC_v2_gene30940,
Tp57577_TGAC_v2_gene31004, Tp57577_TGAC_v2_gene31167, Tp57577_TGAC_v2_gene31206, Tp57577_TGAC_v2_gene31208, Tp57577_TGAC_v2_gene31237, Tp57577_TGAC_v2_gene31256, Tp57577_TGAC_v2_gene31264, Tp57577_TGAC_v2_gene31278, Tp57577_TGAC_v2_gene31347, Tp57577_TGAC_v2_gene31364, Tp57577_TGAC_v2_gene31428, Tp57577_TGAC_v2_gene3146, Tp57577_TGAC_v2_gene31485, Tp57577_TGAC_v2_gene31538, Tp57577_TGAC_v2_gene3161, Tp57577_TGAC_v2_gene31644, Tp57577_TGAC_v2_gene31676, Tp57577_TGAC_v2_gene31724, Tp57577_TGAC_v2_gene31758, Tp57577_TGAC_v2_gene31782, Tp57577_TGAC_v2_gene31812, Tp57577_TGAC_v2_gene31855, Tp57577_TGAC_v2_gene31862, Tp57577_TGAC_v2_gene31892, Tp57577_TGAC_v2_gene31904,
Tp57577_TGAC_v2_gene31931, Tp57577_TGAC_v2_gene31937, Tp57577_TGAC_v2_gene31945, Tp57577_TGAC_v2_gene31961, Tp57577_TGAC_v2_gene31977, Tp57577_TGAC_v2_gene31978, Tp57577_TGAC_v2_gene31988, Tp57577_TGAC_v2_gene32012, Tp57577_TGAC_v2_gene32014, Tp57577_TGAC_v2_gene32070, Tp57577_TGAC_v2_gene32111, Tp57577_TGAC_v2_gene32158, Tp57577_TGAC_v2_gene32179, Tp57577_TGAC_v2_gene32221, Tp57577_TGAC_v2_gene32226, Tp57577_TGAC_v2_gene32254, Tp57577_TGAC_v2_gene32292, Tp57577_TGAC_v2_gene32317, Tp57577_TGAC_v2_gene32384, Tp57577_TGAC_v2_gene32392, Tp57577_TGAC_v2_gene32428, Tp57577_TGAC_v2_gene3244, Tp57577_TGAC_v2_gene32449, Tp57577_TGAC_v2_gene32460, Tp57577_TGAC_v2_gene32494,
Tp57577_TGAC_v2_gene32513, Tp57577_TGAC_v2_gene32562, Tp57577_TGAC_v2_gene32566, Tp57577_TGAC_v2_gene3257, Tp57577_TGAC_v2_gene32588, Tp57577_TGAC_v2_gene32616, Tp57577_TGAC_v2_gene32640, Tp57577_TGAC_v2_gene32656, Tp57577_TGAC_v2_gene32696, Tp57577_TGAC_v2_gene32708, Tp57577_TGAC_v2_gene32715, Tp57577_TGAC_v2_gene32722, Tp57577_TGAC_v2_gene32746, Tp57577_TGAC_v2_gene32757, Tp57577_TGAC_v2_gene32780, Tp57577_TGAC_v2_gene3279, Tp57577_TGAC_v2_gene32849, Tp57577_TGAC_v2_gene32874, Tp57577_TGAC_v2_gene32877, Tp57577_TGAC_v2_gene33114, Tp57577_TGAC_v2_gene33141, Tp57577_TGAC_v2_gene33165, Tp57577_TGAC_v2_gene33176, Tp57577_TGAC_v2_gene33177, Tp57577_TGAC_v2_gene3319,
Tp57577_TGAC_v2_gene33240, Tp57577_TGAC_v2_gene33246, Tp57577_TGAC_v2_gene33262, Tp57577_TGAC_v2_gene33283, Tp57577_TGAC_v2_gene33302, Tp57577_TGAC_v2_gene33312, Tp57577_TGAC_v2_gene33335, Tp57577_TGAC_v2_gene33369, Tp57577_TGAC_v2_gene33388, Tp57577_TGAC_v2_gene33421, Tp57577_TGAC_v2_gene33435, Tp57577_TGAC_v2_gene33436, Tp57577_TGAC_v2_gene33440, Tp57577_TGAC_v2_gene33470, Tp57577_TGAC_v2_gene33471, Tp57577_TGAC_v2_gene33475, Tp57577_TGAC_v2_gene33492, Tp57577_TGAC_v2_gene33532, Tp57577_TGAC_v2_gene33550, Tp57577_TGAC_v2_gene3356, Tp57577_TGAC_v2_gene33579, Tp57577_TGAC_v2_gene33582, Tp57577_TGAC_v2_gene33600, Tp57577_TGAC_v2_gene33658, Tp57577_TGAC_v2_gene33688,
Tp57577_TGAC_v2_gene33728, Tp57577_TGAC_v2_gene33796, Tp57577_TGAC_v2_gene33862, Tp57577_TGAC_v2_gene33871, Tp57577_TGAC_v2_gene33892, Tp57577_TGAC_v2_gene33948, Tp57577_TGAC_v2_gene33969, Tp57577_TGAC_v2_gene33977, Tp57577_TGAC_v2_gene34075, Tp57577_TGAC_v2_gene34097, Tp57577_TGAC_v2_gene34133, Tp57577_TGAC_v2_gene34140, Tp57577_TGAC_v2_gene34173, Tp57577_TGAC_v2_gene34202, Tp57577_TGAC_v2_gene34227, Tp57577_TGAC_v2_gene34234, Tp57577_TGAC_v2_gene34260, Tp57577_TGAC_v2_gene34306, Tp57577_TGAC_v2_gene34309, Tp57577_TGAC_v2_gene34339, Tp57577_TGAC_v2_gene34341, Tp57577_TGAC_v2_gene34353, Tp57577_TGAC_v2_gene34384, Tp57577_TGAC_v2_gene34405, Tp57577_TGAC_v2_gene34503,
Tp57577_TGAC_v2_gene34630, Tp57577_TGAC_v2_gene34649, Tp57577_TGAC_v2_gene34651, Tp57577_TGAC_v2_gene34667, Tp57577_TGAC_v2_gene34686, Tp57577_TGAC_v2_gene3470, Tp57577_TGAC_v2_gene34711, Tp57577_TGAC_v2_gene34729, Tp57577_TGAC_v2_gene34755, Tp57577_TGAC_v2_gene34846, Tp57577_TGAC_v2_gene34860, Tp57577_TGAC_v2_gene34956, Tp57577_TGAC_v2_gene3497, Tp57577_TGAC_v2_gene35067, Tp57577_TGAC_v2_gene35159, Tp57577_TGAC_v2_gene35208, Tp57577_TGAC_v2_gene35228, Tp57577_TGAC_v2_gene35230, Tp57577_TGAC_v2_gene35282, Tp57577_TGAC_v2_gene35290, Tp57577_TGAC_v2_gene35291, Tp57577_TGAC_v2_gene35366, Tp57577_TGAC_v2_gene35372, Tp57577_TGAC_v2_gene35386, Tp57577_TGAC_v2_gene354,
Tp57577_TGAC_v2_gene35422, Tp57577_TGAC_v2_gene35427, Tp57577_TGAC_v2_gene3544, Tp57577_TGAC_v2_gene35455, Tp57577_TGAC_v2_gene3550, Tp57577_TGAC_v2_gene35501, Tp57577_TGAC_v2_gene35533, Tp57577_TGAC_v2_gene35592, Tp57577_TGAC_v2_gene35627, Tp57577_TGAC_v2_gene35628, Tp57577_TGAC_v2_gene35697, Tp57577_TGAC_v2_gene35734, Tp57577_TGAC_v2_gene35758, Tp57577_TGAC_v2_gene35774, Tp57577_TGAC_v2_gene35782, Tp57577_TGAC_v2_gene35860, Tp57577_TGAC_v2_gene35894, Tp57577_TGAC_v2_gene35895, Tp57577_TGAC_v2_gene35937, Tp57577_TGAC_v2_gene35968, Tp57577_TGAC_v2_gene36031, Tp57577_TGAC_v2_gene36035, Tp57577_TGAC_v2_gene3610, Tp57577_TGAC_v2_gene36107, Tp57577_TGAC_v2_gene36139,
Tp57577_TGAC_v2_gene36168, Tp57577_TGAC_v2_gene36248, Tp57577_TGAC_v2_gene36302, Tp57577_TGAC_v2_gene364, Tp57577_TGAC_v2_gene36429, Tp57577_TGAC_v2_gene36434, Tp57577_TGAC_v2_gene36700, Tp57577_TGAC_v2_gene3671, Tp57577_TGAC_v2_gene36728, Tp57577_TGAC_v2_gene36735, Tp57577_TGAC_v2_gene3674, Tp57577_TGAC_v2_gene36791, Tp57577_TGAC_v2_gene36797, Tp57577_TGAC_v2_gene36804, Tp57577_TGAC_v2_gene36840, Tp57577_TGAC_v2_gene36921, Tp57577_TGAC_v2_gene37035, Tp57577_TGAC_v2_gene3704, Tp57577_TGAC_v2_gene37149, Tp57577_TGAC_v2_gene37152, Tp57577_TGAC_v2_gene37163, Tp57577_TGAC_v2_gene37183, Tp57577_TGAC_v2_gene37203, Tp57577_TGAC_v2_gene37211, Tp57577_TGAC_v2_gene37240,
Tp57577_TGAC_v2_gene37246, Tp57577_TGAC_v2_gene37250, Tp57577_TGAC_v2_gene37314, Tp57577_TGAC_v2_gene37337, Tp57577_TGAC_v2_gene37384, Tp57577_TGAC_v2_gene3740, Tp57577_TGAC_v2_gene37461, Tp57577_TGAC_v2_gene37480, Tp57577_TGAC_v2_gene37482, Tp57577_TGAC_v2_gene37496, Tp57577_TGAC_v2_gene37514, Tp57577_TGAC_v2_gene37524, Tp57577_TGAC_v2_gene37553, Tp57577_TGAC_v2_gene37590, Tp57577_TGAC_v2_gene37610, Tp57577_TGAC_v2_gene37654, Tp57577_TGAC_v2_gene37675, Tp57577_TGAC_v2_gene37763, Tp57577_TGAC_v2_gene37769, Tp57577_TGAC_v2_gene37816, Tp57577_TGAC_v2_gene37830, Tp57577_TGAC_v2_gene37850, Tp57577_TGAC_v2_gene37872, Tp57577_TGAC_v2_gene37925, Tp57577_TGAC_v2_gene37951,
Tp57577_TGAC_v2_gene37960, Tp57577_TGAC_v2_gene37963, Tp57577_TGAC_v2_gene37976, Tp57577_TGAC_v2_gene38017, Tp57577_TGAC_v2_gene38043, Tp57577_TGAC_v2_gene38071, Tp57577_TGAC_v2_gene38095, Tp57577_TGAC_v2_gene3810, Tp57577_TGAC_v2_gene3812, Tp57577_TGAC_v2_gene38129, Tp57577_TGAC_v2_gene38222, Tp57577_TGAC_v2_gene38231, Tp57577_TGAC_v2_gene38241, Tp57577_TGAC_v2_gene38263, Tp57577_TGAC_v2_gene38354, Tp57577_TGAC_v2_gene3836, Tp57577_TGAC_v2_gene38389, Tp57577_TGAC_v2_gene38399, Tp57577_TGAC_v2_gene38434, Tp57577_TGAC_v2_gene38581, Tp57577_TGAC_v2_gene38590, Tp57577_TGAC_v2_gene38593, Tp57577_TGAC_v2_gene38629, Tp57577_TGAC_v2_gene38636, Tp57577_TGAC_v2_gene38650,
Tp57577_TGAC_v2_gene38749, Tp57577_TGAC_v2_gene38820, Tp57577_TGAC_v2_gene38826, Tp57577_TGAC_v2_gene38856, Tp57577_TGAC_v2_gene38864, Tp57577_TGAC_v2_gene38886, Tp57577_TGAC_v2_gene38891, Tp57577_TGAC_v2_gene38906, Tp57577_TGAC_v2_gene3892, Tp57577_TGAC_v2_gene38955, Tp57577_TGAC_v2_gene38975, Tp57577_TGAC_v2_gene3899, Tp57577_TGAC_v2_gene39049, Tp57577_TGAC_v2_gene39065, Tp57577_TGAC_v2_gene39069, Tp57577_TGAC_v2_gene39141, Tp57577_TGAC_v2_gene3915, Tp57577_TGAC_v2_gene39215, Tp57577_TGAC_v2_gene39224, Tp57577_TGAC_v2_gene39227, Tp57577_TGAC_v2_gene39246, Tp57577_TGAC_v2_gene39295, Tp57577_TGAC_v2_gene3941, Tp57577_TGAC_v2_gene3942, Tp57577_TGAC_v2_gene39647,
Tp57577_TGAC_v2_gene39664, Tp57577_TGAC_v2_gene39681, Tp57577_TGAC_v2_gene39702, Tp57577_TGAC_v2_gene39703, Tp57577_TGAC_v2_gene39768, Tp57577_TGAC_v2_gene39787, Tp57577_TGAC_v2_gene3980, Tp57577_TGAC_v2_gene39945, Tp57577_TGAC_v2_gene39955, Tp57577_TGAC_v2_gene39981, Tp57577_TGAC_v2_gene400, Tp57577_TGAC_v2_gene40038, Tp57577_TGAC_v2_gene40072, Tp57577_TGAC_v2_gene40146, Tp57577_TGAC_v2_gene40238, Tp57577_TGAC_v2_gene4024, Tp57577_TGAC_v2_gene40281, Tp57577_TGAC_v2_gene40356, Tp57577_TGAC_v2_gene40431, Tp57577_TGAC_v2_gene405, Tp57577_TGAC_v2_gene4065, Tp57577_TGAC_v2_gene40680, Tp57577_TGAC_v2_gene40741, Tp57577_TGAC_v2_gene4099, Tp57577_TGAC_v2_gene4105,
Tp57577_TGAC_v2_gene4109, Tp57577_TGAC_v2_gene4242, Tp57577_TGAC_v2_gene425, Tp57577_TGAC_v2_gene4288, Tp57577_TGAC_v2_gene4299, Tp57577_TGAC_v2_gene4347, Tp57577_TGAC_v2_gene4356, Tp57577_TGAC_v2_gene4367, Tp57577_TGAC_v2_gene4399, Tp57577_TGAC_v2_gene4405, Tp57577_TGAC_v2_gene4424, Tp57577_TGAC_v2_gene4441, Tp57577_TGAC_v2_gene4498, Tp57577_TGAC_v2_gene4541, Tp57577_TGAC_v2_gene4565, Tp57577_TGAC_v2_gene4616, Tp57577_TGAC_v2_gene4663, Tp57577_TGAC_v2_gene4682, Tp57577_TGAC_v2_gene4707, Tp57577_TGAC_v2_gene4712, Tp57577_TGAC_v2_gene4795, Tp57577_TGAC_v2_gene4819, Tp57577_TGAC_v2_gene4903, Tp57577_TGAC_v2_gene4908, Tp57577_TGAC_v2_gene5004,
Tp57577_TGAC_v2_gene5062, Tp57577_TGAC_v2_gene5094, Tp57577_TGAC_v2_gene5099, Tp57577_TGAC_v2_gene5114, Tp57577_TGAC_v2_gene5127, Tp57577_TGAC_v2_gene5142, Tp57577_TGAC_v2_gene5202, Tp57577_TGAC_v2_gene5209, Tp57577_TGAC_v2_gene522, Tp57577_TGAC_v2_gene5239, Tp57577_TGAC_v2_gene5258, Tp57577_TGAC_v2_gene5270, Tp57577_TGAC_v2_gene5320, Tp57577_TGAC_v2_gene5374, Tp57577_TGAC_v2_gene5412, Tp57577_TGAC_v2_gene5541, Tp57577_TGAC_v2_gene5585, Tp57577_TGAC_v2_gene5595, Tp57577_TGAC_v2_gene5629, Tp57577_TGAC_v2_gene5651, Tp57577_TGAC_v2_gene5671, Tp57577_TGAC_v2_gene5697, Tp57577_TGAC_v2_gene5699, Tp57577_TGAC_v2_gene5708, Tp57577_TGAC_v2_gene5731,
Tp57577_TGAC_v2_gene5800, Tp57577_TGAC_v2_gene5855, Tp57577_TGAC_v2_gene5875, Tp57577_TGAC_v2_gene5879, Tp57577_TGAC_v2_gene5906, Tp57577_TGAC_v2_gene5925, Tp57577_TGAC_v2_gene5940, Tp57577_TGAC_v2_gene6005, Tp57577_TGAC_v2_gene607, Tp57577_TGAC_v2_gene6080, Tp57577_TGAC_v2_gene6082, Tp57577_TGAC_v2_gene6090, Tp57577_TGAC_v2_gene6224, Tp57577_TGAC_v2_gene6226, Tp57577_TGAC_v2_gene6276, Tp57577_TGAC_v2_gene6332, Tp57577_TGAC_v2_gene6349, Tp57577_TGAC_v2_gene6356, Tp57577_TGAC_v2_gene6537, Tp57577_TGAC_v2_gene6585, Tp57577_TGAC_v2_gene6654, Tp57577_TGAC_v2_gene6738, Tp57577_TGAC_v2_gene6757, Tp57577_TGAC_v2_gene6844, Tp57577_TGAC_v2_gene6869,
Tp57577_TGAC_v2_gene6874, Tp57577_TGAC_v2_gene6875, Tp57577_TGAC_v2_gene6898, Tp57577_TGAC_v2_gene6922, Tp57577_TGAC_v2_gene6999, Tp57577_TGAC_v2_gene7036, Tp57577_TGAC_v2_gene707, Tp57577_TGAC_v2_gene7170, Tp57577_TGAC_v2_gene7173, Tp57577_TGAC_v2_gene7175, Tp57577_TGAC_v2_gene7178, Tp57577_TGAC_v2_gene739, Tp57577_TGAC_v2_gene7429, Tp57577_TGAC_v2_gene7554, Tp57577_TGAC_v2_gene7608, Tp57577_TGAC_v2_gene7612, Tp57577_TGAC_v2_gene7635, Tp57577_TGAC_v2_gene767, Tp57577_TGAC_v2_gene7760, Tp57577_TGAC_v2_gene7768, Tp57577_TGAC_v2_gene7825, Tp57577_TGAC_v2_gene7881, Tp57577_TGAC_v2_gene7933, Tp57577_TGAC_v2_gene7967, Tp57577_TGAC_v2_gene8023,
Tp57577_TGAC_v2_gene806, Tp57577_TGAC_v2_gene807, Tp57577_TGAC_v2_gene810, Tp57577_TGAC_v2_gene8116, Tp57577_TGAC_v2_gene8168, Tp57577_TGAC_v2_gene8183, Tp57577_TGAC_v2_gene8184, Tp57577_TGAC_v2_gene822, Tp57577_TGAC_v2_gene8223, Tp57577_TGAC_v2_gene8339, Tp57577_TGAC_v2_gene8354, Tp57577_TGAC_v2_gene8367, Tp57577_TGAC_v2_gene8406, Tp57577_TGAC_v2_gene8464, Tp57577_TGAC_v2_gene8468, Tp57577_TGAC_v2_gene8496, Tp57577_TGAC_v2_gene8515, Tp57577_TGAC_v2_gene8530, Tp57577_TGAC_v2_gene8538, Tp57577_TGAC_v2_gene8584, Tp57577_TGAC_v2_gene8586, Tp57577_TGAC_v2_gene8603, Tp57577_TGAC_v2_gene8665, Tp57577_TGAC_v2_gene8680, Tp57577_TGAC_v2_gene8704,
Tp57577_TGAC_v2_gene8723, Tp57577_TGAC_v2_gene8741, Tp57577_TGAC_v2_gene875, Tp57577_TGAC_v2_gene8774, Tp57577_TGAC_v2_gene8810, Tp57577_TGAC_v2_gene882, Tp57577_TGAC_v2_gene8852, Tp57577_TGAC_v2_gene8856, Tp57577_TGAC_v2_gene8859, Tp57577_TGAC_v2_gene8889, Tp57577_TGAC_v2_gene8899, Tp57577_TGAC_v2_gene8933, Tp57577_TGAC_v2_gene895, Tp57577_TGAC_v2_gene9021, Tp57577_TGAC_v2_gene9184, Tp57577_TGAC_v2_gene9189, Tp57577_TGAC_v2_gene924, Tp57577_TGAC_v2_gene9262, Tp57577_TGAC_v2_gene9280, Tp57577_TGAC_v2_gene9281, Tp57577_TGAC_v2_gene9347, Tp57577_TGAC_v2_gene9348, Tp57577_TGAC_v2_gene9368, Tp57577_TGAC_v2_gene9397, Tp57577_TGAC_v2_gene9400,
Tp57577_TGAC_v2_gene9476, Tp57577_TGAC_v2_gene9492, Tp57577_TGAC_v2_gene9503, Tp57577_TGAC_v2_gene9506, Tp57577_TGAC_v2_gene9604, Tp57577_TGAC_v2_gene9617, Tp57577_TGAC_v2_gene9657, Tp57577_TGAC_v2_gene967, Tp57577_TGAC_v2_gene9720, Tp57577_TGAC_v2_gene974, Tp57577_TGAC_v2_gene9851, Tp57577_TGAC_v2_gene9873, Tp57577_TGAC_v2_gene9881, Tp57577_TGAC_v2_gene9898, Tp57577_TGAC_v2_gene9986, Tp57577_TGAC_v2_gene999
